Coenzyme A biosynthesis in Flammeovirga pectinis

Class: Cofactor biosynthesis. Proteins placed by automatic annotation (unreviewed entries).

Sub-pathway: CoA from (R)-pantothenate
Step 1 of 5: pantothenate kinase (EC 2.7.1.33). Genes: coaX (EI427_13620, A0A3S9P4X1)
  (R)-pantothenate + ATP = (R)-4'-phosphopantothenate + ADP + H(+) [RHEA:16373]
Step 3 of 5: phosphopantothenoylcysteine decarboxylase (EC 4.1.1.36); phosphopantothenate--cysteine ligase (CTP) (EC 6.3.2.5). Genes: coaBC (EI427_11245, A0A3Q9FNK6)
  N-[(R)-4-phosphopantothenoyl]-L-cysteine + H(+) = (R)-4'-phosphopantetheine + CO2 [RHEA:16793]
  (R)-4'-phosphopantothenate + L-cysteine + CTP = N-[(R)-4-phosphopantothenoyl]-L-cysteine + CMP + diphosphate + H(+) [RHEA:19397]
Step 4 of 5: pantetheine-phosphate adenylyltransferase (EC 2.7.7.3). Genes: coaD (EI427_01940, A0A3S9NYJ2)
  (R)-4'-phosphopantetheine + ATP + H(+) = 3'-dephospho-CoA + diphosphate [RHEA:19801]
Step 5 of 5: dephospho-CoA kinase (EC 2.7.1.24). Genes: coaE (EI427_18790, A0A3S9P7M0)
  3'-dephospho-CoA + ATP = ADP + CoA + H(+) [RHEA:18245]
